Organism: Paenibacillus mucilaginosus 3016. Proteins placed by automatic annotation (unreviewed entries).

Member: pyridoxal 5'-phosphate synthase (glutamine hydrolyzing) (EC 4.3.3.6). Genes: pdxS (PM3016_6997, H6NRF3), pdxS (PM3016_14, H6NSR6)
  aldehydo-D-ribose 5-phosphate + D-glyceraldehyde 3-phosphate + L-glutamine = pyridoxal 5'-phosphate + L-glutamate + phosphate + 3 H2O + H(+) [RHEA:31507]
Member: pyridoxal 5'-phosphate synthase (glutamine hydrolyzing) (EC 4.3.3.6); glutaminase (EC 3.5.1.2). Genes: pdxT (PM3016_15, H6NSR7)
  aldehydo-D-ribose 5-phosphate + D-glyceraldehyde 3-phosphate + L-glutamine = pyridoxal 5'-phosphate + L-glutamate + phosphate + 3 H2O + H(+) [RHEA:31507]
  L-glutamine + H2O = L-glutamate + NH4(+) [RHEA:15889]

Pathway: pyridoxal 5'-phosphate biosynthesis (cofactor biosynthesis) in Paenibacillus mucilaginosus 3016.
